Arginine biosynthesis - Helicobacter bizzozeronii
KEGG pathway hbi00220
Organism: Helicobacter bizzozeronii (Prokaryotes > Bacteria > Campylobacterota > Helicobacter)
Derived from the reference map by orthology, which does not show that the pathway is active here.
Class: Metabolism > Amino acid metabolism

[Reactions]
  Ammonia => L-Glutamine. ATP + L-Glutamate + Ammonia <=> ADP + Orthophosphate + L-Glutamine (R00253, EC 6.3.1.2). Catalysed by glutamine synthetase: HBZC1_06980.
  L-Glutamine => Carbamoyl phosphate. 2 ATP + L-Glutamine + HCO3- + H2O <=> 2 ADP + Orthophosphate + L-Glutamate + Carbamoyl phosphate (R00575, EC 6.3.5.5). Catalysed by carbamoyl-phosphate synthase large subunit: HBZC1_01970; carbamoyl-phosphate synthase small subunit: HBZC1_00100.
  L-Arginine => L-Ornithine + Urea. L-Arginine + H2O <=> L-Ornithine + Urea (R00551, EC 3.5.3.1). Catalysed by arginase: HBZC1_16540.
  L-Glutamate <=> Ammonia. L-Glutamate + NADP+ + H2O <=> 2-Oxoglutarate + Ammonia + NADPH + H+ (R00248, EC 1.4.1.4). Catalysed by glutamate dehydrogenase (NADP+): HBZC1_13950.
  L-Glutamine => Ammonia. L-Glutamine + H2O <=> L-Glutamate + Ammonia (R00256, EC 3.5.1.2, 6.3.5.5). Catalysed by carbamoyl-phosphate synthase large subunit: HBZC1_01970; carbamoyl-phosphate synthase small subunit: HBZC1_00100; phosphoribosylformylglycinamidine synthase subunit PurQ / glutaminase: HBZC1_04840.
  Urea <=> Urea-1-carboxylate. ATP + Urea + HCO3- <=> ADP + Orthophosphate + Urea-1-carboxylate (R00774, EC 6.3.4.6). Catalysed by urea/guanidine carboxylase: HBZC1_04550.
  Urea => Ammonia + HCO3-. Urea + 2 H2O <=> HCO3- + 2 Ammonia (R13420, EC 3.5.1.5). Catalysed by urease subunit alpha: HBZC1_10440; urease subunit gamma/beta: HBZC1_10430.
  2-Oxoglutarate => L-Glutamate. L-Aspartate + 2-Oxoglutarate <=> Oxaloacetate + L-Glutamate (R00355, EC 2.6.1.1). Catalysed by aspartate aminotransferase: HBZC1_01580.
